# Photosynthesis > photophosphorylation > ATP synthase complex > membrane CF0 subcomplex > subunit b_

Organism: Ostreococcus lucimarinus
Source: MapMan bin assignment (Mercator4 X4, Ensembl Plants 39)

Genes assigned to this bin (1):
- OSTLU_13609 (F-ATPase family transporter: protons (mitochondrial))

Identifier: 1.1.9.1.3
Parent bin: Photosynthesis > photophosphorylation > ATP synthase complex > membrane CF0 subcomplex
